Organism: Odocoileus virginianus. Proteins placed by automatic annotation (unreviewed entries).

Member: N-acetylglucosaminylphosphatidylinositol deacetylase (EC 3.5.1.89). Genes: PIGL (A0A6J0X2V9)
  a 6-(N-acetyl-alpha-D-glucosaminyl)-1-(1,2-diacyl-sn-glycero-3-phospho)-1D-myo-inositol + H2O = a 6-(alpha-D-glucosaminyl)-1-(1,2-diacyl-sn-glycero-3-phospho)-1D-myo-inositol + acetate [RHEA:11660]
Member: phosphatidylinositol N-acetylglucosaminyltransferase (EC 2.4.1.198). Genes: PIGA (A0A6J0Z014)
  a 1,2-diacyl-sn-glycero-3-phospho-(1D-myo-inositol) + UDP-N-acetyl-alpha-D-glucosamine = a 6-(N-acetyl-alpha-D-glucosaminyl)-1-(1,2-diacyl-sn-glycero-3-phospho)-1D-myo-inositol + UDP + H(+) [RHEA:14789]
Other members. Genes: PIGP (A0A6J0VN39), PIGF (A0A6J0W2C2), PIGW (A0A6J0W2M6), PIGK (A0A6J0WDR3), PIGO (A0A6J0WE98), PIGM (A0A6J0WTA8), PIGS (A0A6J0WUZ0), PIGL (A0A6J0WZT2), PIGX (A0A6J0X138), PIGH (A0A6J0X6B0), PIGU (A0A6J0X7A9), PIGG (A0A6J0Y628), LOC110145435 (A0A6J0YJP3), PIGV (A0A6J0YSY2)

Pathway: glycosylphosphatidylinositol-anchor biosynthesis (glycolipid biosynthesis) in Odocoileus virginianus.
